# WALNUT_00017696 targets

Organism: Juglans regia
Source: PlantRegMap
Method: promoter scan with the factor's binding motif, no further support

Genes with the motif in their promoter (866):
WALNUT_00000057, WALNUT_00000083, WALNUT_00000156, WALNUT_00000187, WALNUT_00000190, WALNUT_00000210, WALNUT_00000303, WALNUT_00000346, WALNUT_00000410, WALNUT_00000424, WALNUT_00000434, WALNUT_00000441, WALNUT_00000455, WALNUT_00000492, WALNUT_00000527, WALNUT_00000529, WALNUT_00000538, WALNUT_00000553, WALNUT_00000562, WALNUT_00000633, WALNUT_00000670, WALNUT_00000741, WALNUT_00000799, WALNUT_00000806, WALNUT_00000878,
WALNUT_00000889, WALNUT_00000938, WALNUT_00000970, WALNUT_00000975, WALNUT_00001027, WALNUT_00001144, WALNUT_00001178, WALNUT_00001191, WALNUT_00001233, WALNUT_00001260, WALNUT_00001327, WALNUT_00001330, WALNUT_00001371, WALNUT_00001399, WALNUT_00001439, WALNUT_00001448, WALNUT_00001460, WALNUT_00001489, WALNUT_00001509, WALNUT_00001510, WALNUT_00001573, WALNUT_00001691, WALNUT_00001735, WALNUT_00001753, WALNUT_00001757,
WALNUT_00001786, WALNUT_00001827, WALNUT_00001839, WALNUT_00001848, WALNUT_00001866, WALNUT_00001923, WALNUT_00001963, WALNUT_00001973, WALNUT_00001984, WALNUT_00002043, WALNUT_00002225, WALNUT_00002302, WALNUT_00002340, WALNUT_00002368, WALNUT_00002378, WALNUT_00002428, WALNUT_00002433, WALNUT_00002521, WALNUT_00002583, WALNUT_00002643, WALNUT_00002644, WALNUT_00002661, WALNUT_00002717, WALNUT_00002736, WALNUT_00002773,
WALNUT_00002779, WALNUT_00002780, WALNUT_00002805, WALNUT_00002847, WALNUT_00002906, WALNUT_00002910, WALNUT_00003027, WALNUT_00003032, WALNUT_00003079, WALNUT_00003110, WALNUT_00003165, WALNUT_00003325, WALNUT_00003328, WALNUT_00003374, WALNUT_00003522, WALNUT_00003610, WALNUT_00003739, WALNUT_00003754, WALNUT_00003756, WALNUT_00003832, WALNUT_00003872, WALNUT_00003874, WALNUT_00003909, WALNUT_00003915, WALNUT_00003930,
WALNUT_00003967, WALNUT_00003976, WALNUT_00004005, WALNUT_00004025, WALNUT_00004028, WALNUT_00004088, WALNUT_00004145, WALNUT_00004146, WALNUT_00004160, WALNUT_00004175, WALNUT_00004194, WALNUT_00004228, WALNUT_00004304, WALNUT_00004305, WALNUT_00004310, WALNUT_00004311, WALNUT_00004481, WALNUT_00004560, WALNUT_00004575, WALNUT_00004578, WALNUT_00004597, WALNUT_00004673, WALNUT_00004684, WALNUT_00004716, WALNUT_00004739,
WALNUT_00004817, WALNUT_00004894, WALNUT_00004937, WALNUT_00004947, WALNUT_00004954, WALNUT_00004984, WALNUT_00004996, WALNUT_00005035, WALNUT_00005135, WALNUT_00005242, WALNUT_00005331, WALNUT_00005374, WALNUT_00005409, WALNUT_00005458, WALNUT_00005522, WALNUT_00005523, WALNUT_00005525, WALNUT_00005538, WALNUT_00005558, WALNUT_00005563, WALNUT_00005579, WALNUT_00005583, WALNUT_00005657, WALNUT_00005664, WALNUT_00005701,
WALNUT_00005712, WALNUT_00005716, WALNUT_00005821, WALNUT_00005849, WALNUT_00005856, WALNUT_00005862, WALNUT_00005922, WALNUT_00005927, WALNUT_00005931, WALNUT_00006000, WALNUT_00006014, WALNUT_00006036, WALNUT_00006050, WALNUT_00006090, WALNUT_00006160, WALNUT_00006181, WALNUT_00006189, WALNUT_00006278, WALNUT_00006301, WALNUT_00006305, WALNUT_00006357, WALNUT_00006361, WALNUT_00006385, WALNUT_00006421, WALNUT_00006451,
WALNUT_00006460, WALNUT_00006564, WALNUT_00006631, WALNUT_00006637, WALNUT_00006646, WALNUT_00006660, WALNUT_00006701, WALNUT_00006710, WALNUT_00006711, WALNUT_00006721, WALNUT_00006810, WALNUT_00006942, WALNUT_00006947, WALNUT_00006961, WALNUT_00006969, WALNUT_00006998, WALNUT_00007021, WALNUT_00007029, WALNUT_00007061, WALNUT_00007137, WALNUT_00007180, WALNUT_00007190, WALNUT_00007215, WALNUT_00007224, WALNUT_00007230,
WALNUT_00007260, WALNUT_00007278, WALNUT_00007296, WALNUT_00007347, WALNUT_00007401, WALNUT_00007441, WALNUT_00007476, WALNUT_00007482, WALNUT_00007498, WALNUT_00007502, WALNUT_00007590, WALNUT_00007640, WALNUT_00007707, WALNUT_00007714, WALNUT_00007735, WALNUT_00007740, WALNUT_00007761, WALNUT_00007785, WALNUT_00007786, WALNUT_00007829, WALNUT_00007857, WALNUT_00007888, WALNUT_00007928, WALNUT_00007952, WALNUT_00007956,
WALNUT_00007967, WALNUT_00007975, WALNUT_00007992, WALNUT_00008012, WALNUT_00008023, WALNUT_00008035, WALNUT_00008038, WALNUT_00008044, WALNUT_00008046, WALNUT_00008066, WALNUT_00008143, WALNUT_00008149, WALNUT_00008151, WALNUT_00008172, WALNUT_00008212, WALNUT_00008216, WALNUT_00008323, WALNUT_00008334, WALNUT_00008391, WALNUT_00008431, WALNUT_00008446, WALNUT_00008470, WALNUT_00008511, WALNUT_00008560, WALNUT_00008570,
WALNUT_00008578, WALNUT_00008631, WALNUT_00008732, WALNUT_00008831, WALNUT_00008913, WALNUT_00008938, WALNUT_00008946, WALNUT_00009001, WALNUT_00009009, WALNUT_00009013, WALNUT_00009066, WALNUT_00009068, WALNUT_00009161, WALNUT_00009167, WALNUT_00009182, WALNUT_00009210, WALNUT_00009237, WALNUT_00009241, WALNUT_00009248, WALNUT_00009281, WALNUT_00009287, WALNUT_00009336, WALNUT_00009345, WALNUT_00009350, WALNUT_00009367,
WALNUT_00009408, WALNUT_00009487, WALNUT_00009488, WALNUT_00009554, WALNUT_00009594, WALNUT_00009633, WALNUT_00009646, WALNUT_00009690, WALNUT_00009734, WALNUT_00009761, WALNUT_00009767, WALNUT_00009793, WALNUT_00009808, WALNUT_00009810, WALNUT_00009880, WALNUT_00009907, WALNUT_00009936, WALNUT_00009964, WALNUT_00010019, WALNUT_00010064, WALNUT_00010079, WALNUT_00010089, WALNUT_00010156, WALNUT_00010199, WALNUT_00010228,
WALNUT_00010264, WALNUT_00010288, WALNUT_00010376, WALNUT_00010378, WALNUT_00010401, WALNUT_00010411, WALNUT_00010412, WALNUT_00010467, WALNUT_00010504, WALNUT_00010646, WALNUT_00010693, WALNUT_00010730, WALNUT_00010807, WALNUT_00010822, WALNUT_00010846, WALNUT_00010852, WALNUT_00010862, WALNUT_00010929, WALNUT_00010995, WALNUT_00011015, WALNUT_00011060, WALNUT_00011088, WALNUT_00011119, WALNUT_00011132, WALNUT_00011144,
WALNUT_00011234, WALNUT_00011275, WALNUT_00011347, WALNUT_00011379, WALNUT_00011467, WALNUT_00011528, WALNUT_00011603, WALNUT_00011674, WALNUT_00011679, WALNUT_00011785, WALNUT_00011856, WALNUT_00011942, WALNUT_00012010, WALNUT_00012018, WALNUT_00012019, WALNUT_00012035, WALNUT_00012062, WALNUT_00012151, WALNUT_00012179, WALNUT_00012203, WALNUT_00012226, WALNUT_00012227, WALNUT_00012235, WALNUT_00012256, WALNUT_00012334,
WALNUT_00012341, WALNUT_00012394, WALNUT_00012406, WALNUT_00012567, WALNUT_00012653, WALNUT_00012657, WALNUT_00012668, WALNUT_00012671, WALNUT_00012696, WALNUT_00012779, WALNUT_00012780, WALNUT_00012787, WALNUT_00012826, WALNUT_00012832, WALNUT_00012834, WALNUT_00012952, WALNUT_00012969, WALNUT_00013039, WALNUT_00013076, WALNUT_00013083, WALNUT_00013113, WALNUT_00013115, WALNUT_00013125, WALNUT_00013133, WALNUT_00013180,
WALNUT_00013260, WALNUT_00013282, WALNUT_00013394, WALNUT_00013426, WALNUT_00013485, WALNUT_00013573, WALNUT_00013591, WALNUT_00013617, WALNUT_00013619, WALNUT_00013676, WALNUT_00013684, WALNUT_00013713, WALNUT_00013743, WALNUT_00013761, WALNUT_00013763, WALNUT_00013775, WALNUT_00013795, WALNUT_00013796, WALNUT_00013808, WALNUT_00013833, WALNUT_00013885, WALNUT_00013886, WALNUT_00013942, WALNUT_00013963, WALNUT_00013983,
WALNUT_00014006, WALNUT_00014139, WALNUT_00014180, WALNUT_00014197, WALNUT_00014295, WALNUT_00014306, WALNUT_00014468, WALNUT_00014494, WALNUT_00014618, WALNUT_00014635, WALNUT_00014637, WALNUT_00014662, WALNUT_00014710, WALNUT_00014744, WALNUT_00014751, WALNUT_00014897, WALNUT_00014910, WALNUT_00014921, WALNUT_00014926, WALNUT_00015000, WALNUT_00015014, WALNUT_00015192, WALNUT_00015242, WALNUT_00015244, WALNUT_00015284,
WALNUT_00015307, WALNUT_00015314, WALNUT_00015334, WALNUT_00015338, WALNUT_00015378, WALNUT_00015382, WALNUT_00015386, WALNUT_00015444, WALNUT_00015470, WALNUT_00015525, WALNUT_00015604, WALNUT_00015623, WALNUT_00015624, WALNUT_00015634, WALNUT_00015648, WALNUT_00015665, WALNUT_00015764, WALNUT_00015778, WALNUT_00015859, WALNUT_00015899, WALNUT_00015960, WALNUT_00016016, WALNUT_00016017, WALNUT_00016020, WALNUT_00016052,
WALNUT_00016100, WALNUT_00016107, WALNUT_00016110, WALNUT_00016158, WALNUT_00016189, WALNUT_00016216, WALNUT_00016260, WALNUT_00016262, WALNUT_00016321, WALNUT_00016353, WALNUT_00016377, WALNUT_00016379, WALNUT_00016406, WALNUT_00016441, WALNUT_00016452, WALNUT_00016468, WALNUT_00016474, WALNUT_00016512, WALNUT_00016519, WALNUT_00016528, WALNUT_00016575, WALNUT_00016692, WALNUT_00016694, WALNUT_00016789, WALNUT_00016795,
WALNUT_00016824, WALNUT_00016841, WALNUT_00016946, WALNUT_00016947, WALNUT_00016968, WALNUT_00017069, WALNUT_00017073, WALNUT_00017193, WALNUT_00017199, WALNUT_00017222, WALNUT_00017241, WALNUT_00017251, WALNUT_00017266, WALNUT_00017300, WALNUT_00017308, WALNUT_00017315, WALNUT_00017320, WALNUT_00017347, WALNUT_00017461, WALNUT_00017533, WALNUT_00017557, WALNUT_00017582, WALNUT_00017585, WALNUT_00017604, WALNUT_00017645,
WALNUT_00017692, WALNUT_00017816, WALNUT_00017843, WALNUT_00017948, WALNUT_00017977, WALNUT_00018053, WALNUT_00018142, WALNUT_00018229, WALNUT_00018342, WALNUT_00018428, WALNUT_00018439, WALNUT_00018461, WALNUT_00018473, WALNUT_00018751, WALNUT_00018771, WALNUT_00018777, WALNUT_00018814, WALNUT_00018903, WALNUT_00018955, WALNUT_00018969, WALNUT_00018976, WALNUT_00019003, WALNUT_00019024, WALNUT_00019082, WALNUT_00019113,
WALNUT_00019182, WALNUT_00019186, WALNUT_00019192, WALNUT_00019222, WALNUT_00019231, WALNUT_00019269, WALNUT_00019283, WALNUT_00019302, WALNUT_00019430, WALNUT_00019492, WALNUT_00019494, WALNUT_00019498, WALNUT_00019579, WALNUT_00019627, WALNUT_00019670, WALNUT_00019732, WALNUT_00019753, WALNUT_00019784, WALNUT_00019808, WALNUT_00019821, WALNUT_00019830, WALNUT_00019874, WALNUT_00019962, WALNUT_00019984, WALNUT_00020139,
WALNUT_00020145, WALNUT_00020167, WALNUT_00020176, WALNUT_00020198, WALNUT_00020253, WALNUT_00020261, WALNUT_00020269, WALNUT_00020274, WALNUT_00020277, WALNUT_00020342, WALNUT_00020417, WALNUT_00020460, WALNUT_00020486, WALNUT_00020525, WALNUT_00020528, WALNUT_00020557, WALNUT_00020620, WALNUT_00020623, WALNUT_00020627, WALNUT_00020642, WALNUT_00020687, WALNUT_00020772, WALNUT_00020774, WALNUT_00020784, WALNUT_00020822,
WALNUT_00020853, WALNUT_00020885, WALNUT_00020915, WALNUT_00020928, WALNUT_00021039, WALNUT_00021047, WALNUT_00021055, WALNUT_00021099, WALNUT_00021112, WALNUT_00021123, WALNUT_00021224, WALNUT_00021240, WALNUT_00021244, WALNUT_00021346, WALNUT_00021412, WALNUT_00021436, WALNUT_00021452, WALNUT_00021470, WALNUT_00021554, WALNUT_00021584, WALNUT_00021642, WALNUT_00021643, WALNUT_00021711, WALNUT_00021713, WALNUT_00021747,
WALNUT_00021762, WALNUT_00021765, WALNUT_00021865, WALNUT_00021922, WALNUT_00021957, WALNUT_00022051, WALNUT_00022062, WALNUT_00022140, WALNUT_00022178, WALNUT_00022204, WALNUT_00022325, WALNUT_00022377, WALNUT_00022443, WALNUT_00022580, WALNUT_00022681, WALNUT_00022729, WALNUT_00022734, WALNUT_00022735, WALNUT_00022765, WALNUT_00022824, WALNUT_00022854, WALNUT_00022887, WALNUT_00022893, WALNUT_00022919, WALNUT_00022944,
WALNUT_00022968, WALNUT_00022996, WALNUT_00023084, WALNUT_00023261, WALNUT_00023278, WALNUT_00023376, WALNUT_00023398, WALNUT_00023431, WALNUT_00023471, WALNUT_00023497, WALNUT_00023564, WALNUT_00023632, WALNUT_00023647, WALNUT_00023671, WALNUT_00023674, WALNUT_00023696, WALNUT_00023716, WALNUT_00023724, WALNUT_00023727, WALNUT_00023809, WALNUT_00023863, WALNUT_00023924, WALNUT_00024006, WALNUT_00024021, WALNUT_00024044,
WALNUT_00024046, WALNUT_00024060, WALNUT_00024103, WALNUT_00024108, WALNUT_00024135, WALNUT_00024260, WALNUT_00024269, WALNUT_00024342, WALNUT_00024386, WALNUT_00024390, WALNUT_00024419, WALNUT_00024476, WALNUT_00024489, WALNUT_00024547, WALNUT_00024559, WALNUT_00024581, WALNUT_00024602, WALNUT_00024616, WALNUT_00024636, WALNUT_00024669, WALNUT_00024770, WALNUT_00024814, WALNUT_00024866, WALNUT_00024938, WALNUT_00024939,
WALNUT_00024940, WALNUT_00025019, WALNUT_00025078, WALNUT_00025255, WALNUT_00025279, WALNUT_00025281, WALNUT_00025358, WALNUT_00025417, WALNUT_00025420, WALNUT_00025433, WALNUT_00025451, WALNUT_00025471, WALNUT_00025501, WALNUT_00025555, WALNUT_00025581, WALNUT_00025623, WALNUT_00025630, WALNUT_00025672, WALNUT_00025681, WALNUT_00025749, WALNUT_00025817, WALNUT_00025824, WALNUT_00025862, WALNUT_00025915, WALNUT_00025932,
WALNUT_00025936, WALNUT_00025941, WALNUT_00026014, WALNUT_00026062, WALNUT_00026070, WALNUT_00026071, WALNUT_00026075, WALNUT_00026122, WALNUT_00026147, WALNUT_00026209, WALNUT_00026222, WALNUT_00026237, WALNUT_00026291, WALNUT_00026316, WALNUT_00026345, WALNUT_00026509, WALNUT_00026666, WALNUT_00026702, WALNUT_00026704, WALNUT_00026721, WALNUT_00026730, WALNUT_00026781, WALNUT_00026799, WALNUT_00026818, WALNUT_00026835,
WALNUT_00026905, WALNUT_00027034, WALNUT_00027060, WALNUT_00027062, WALNUT_00027070, WALNUT_00027172, WALNUT_00027211, WALNUT_00027245, WALNUT_00027281, WALNUT_00027282, WALNUT_00027295, WALNUT_00027316, WALNUT_00027328, WALNUT_00027347, WALNUT_00027442, WALNUT_00027457, WALNUT_00027475, WALNUT_00027477, WALNUT_00027501, WALNUT_00027519, WALNUT_00027557, WALNUT_00027569, WALNUT_00027579, WALNUT_00027602, WALNUT_00027617,
WALNUT_00027664, WALNUT_00027735, WALNUT_00027832, WALNUT_00027902, WALNUT_00027930, WALNUT_00027934, WALNUT_00028017, WALNUT_00028244, WALNUT_00028252, WALNUT_00028459, WALNUT_00028494, WALNUT_00028504, WALNUT_00028507, WALNUT_00028550, WALNUT_00028555, WALNUT_00028581, WALNUT_00028595, WALNUT_00028669, WALNUT_00028802, WALNUT_00028809, WALNUT_00028825, WALNUT_00028871, WALNUT_00028940, WALNUT_00028967, WALNUT_00028988,
WALNUT_00029013, WALNUT_00029073, WALNUT_00029146, WALNUT_00029154, WALNUT_00029168, WALNUT_00029192, WALNUT_00029252, WALNUT_00029287, WALNUT_00029295, WALNUT_00029367, WALNUT_00029372, WALNUT_00029377, WALNUT_00029388, WALNUT_00029410, WALNUT_00029413, WALNUT_00029416, WALNUT_00029432, WALNUT_00029445, WALNUT_00029459, WALNUT_00029460, WALNUT_00029510, WALNUT_00029511, WALNUT_00029515, WALNUT_00029546, WALNUT_00029576,
WALNUT_00029611, WALNUT_00029620, WALNUT_00029652, WALNUT_00029666, WALNUT_00029698, WALNUT_00029896, WALNUT_00029932, WALNUT_00029951, WALNUT_00029953, WALNUT_00029958, WALNUT_00029968, WALNUT_00029998, WALNUT_00030019, WALNUT_00030030, WALNUT_00030082, WALNUT_00030106, WALNUT_00030111, WALNUT_00030170, WALNUT_00030172, WALNUT_00030199, WALNUT_00030320, WALNUT_00030391, WALNUT_00030423, WALNUT_00030427, WALNUT_00030520,
WALNUT_00030555, WALNUT_00030567, WALNUT_00030622, WALNUT_00030667, WALNUT_00030697, WALNUT_00030727, WALNUT_00030777, WALNUT_00030838, WALNUT_00030919, WALNUT_00030944, WALNUT_00031034, WALNUT_00031062, WALNUT_00031078, WALNUT_00031089, WALNUT_00031096, WALNUT_00031222, WALNUT_00031238, WALNUT_00031257, WALNUT_00031258, WALNUT_00031393, WALNUT_00031399, WALNUT_00031459, WALNUT_00031482, WALNUT_00031558, WALNUT_00031651,
WALNUT_00031673, WALNUT_00031747, WALNUT_00031769, WALNUT_00031796, WALNUT_00031832, WALNUT_00031891, WALNUT_00031966, WALNUT_00032005, WALNUT_00032053, WALNUT_00032124, WALNUT_00032130, WALNUT_00032246, WALNUT_00032341, WALNUT_00032343, WALNUT_00032367, WALNUT_00032370
